Organism: Methanosalsum zhilinae DSM 4017, genome GCF_000217995.1 (Euryarchaeota); 3 of 5 orthologous groups of one pathway present.

- XapA, Purine nucleoside phosphorylase (COG0005; EC 2.4.2.1): MZHIL_RS01440 (WP_013897589.1, 287 aa), MZHIL_RS04060 (WP_013898100.1, 267 aa)
- Apt, Adenine/guanine phosphoribosyltransferases (COG0503; EC 2.4.2.7): MZHIL_RS09255 (WP_013899112.1, 190 aa)
- Hpt1, Hypoxanthine phosphoribosyltransferase (COG2236; EC  2.4.2.8;EC 2.4.2.22): MZHIL_RS01435 (WP_013897588.1, 235 aa)
Not found in this genome: DeoD (COG0813), HptA (COG0634)

Pathway or system: Purine salvage.
